Entner-Doudoroff pathway in Neorhizobium galegae bv. orientalis str. HAMBI 540

Class: Carbohydrate metabolism. Proteins placed by automatic annotation (unreviewed entries).

Member: phosphogluconate dehydratase (EC 4.2.1.12). Genes: edd (RG540_CH02200, A0A068SMY6)
  6-phospho-D-gluconate = 2-dehydro-3-deoxy-6-phospho-D-gluconate + H2O [RHEA:17277]
